S-adenosyl-L-methionine biosynthesis in Roseovarius litorisediminis

Class: Amino-acid biosynthesis. Proteins placed by automatic annotation (unreviewed entries).

Sub-pathway: S-adenosyl-L-methionine from L-methionine
Step 1 of 1: methionine adenosyltransferase (EC 2.5.1.6). Genes: metK (PEL8287_01568, A0A1Y5S503)
  L-methionine + ATP + H2O = S-adenosyl-L-methionine + phosphate + diphosphate [RHEA:21080]
